Organism: Pontibrevibacter nitratireducens ALG8, genome GCF_011290545.1 (Alphaproteobacteria); 15 of 15 orthologous groups of one pathway present.

- NuoB, NADH:ubiquinone oxidoreductase 20 kD subunit (chain B) or related Fe-S oxidoreductase (COG0377; EC 7.1.1.2): G8E03_RS08255 (WP_166190570.1, 177 aa)
- NuoD, NADH:ubiquinone oxidoreductase 49 kD subunit (chain D) (COG0649; EC 7.1.1.2): G8E03_RS08265 (WP_166190575.1, 404 aa)
- NuoK, NADH:ubiquinone oxidoreductase subunit 11 or 4L (chain K) (COG0713; EC 7.1.1.2): G8E03_RS08315 (WP_166190597.1, 101 aa)
- NuoA, NADH:ubiquinone oxidoreductase subunit 3 (chain A) (COG0838; EC 7.1.1.2): G8E03_RS08250 (WP_166190567.1, 125 aa)
- NuoJ, NADH:ubiquinone oxidoreductase subunit 6 (chain J) (COG0839; EC 7.1.1.2): G8E03_RS08310 (WP_166190595.1, 204 aa)
- NuoC, NADH:ubiquinone oxidoreductase 27 kD subunit (chain C) (COG0852; EC 7.1.1.2): G8E03_RS08260 (WP_166190573.1, 204 aa)
- NuoH, NADH:ubiquinone oxidoreductase subunit 1 (chain H) (COG1005; EC 7.1.1.2): G8E03_RS08300 (WP_166190591.1, 344 aa)
- NuoN, NADH:ubiquinone oxidoreductase subunit 2 (chain N) (COG1007; EC 7.1.1.2): G8E03_RS08330 (WP_166190603.1, 480 aa)
- NuoM, NADH:ubiquinone oxidoreductase subunit 4 (chain M) (COG1008; EC 7.1.1.2): G8E03_RS08325 (WP_166190601.1, 519 aa)
- NuoL, Membrane H+-translocase/NADH:ubiquinone oxidoreductase subunit 5 (chain L)/Multisubunit Na+/H+ antiporter, MnhA subunit (COG1009; EC 7.1.1.2): G8E03_RS04895 (WP_166193884.1, 725 aa), G8E03_RS08320 (WP_166190599.1, 705 aa)
- NuoG, NADH dehydrogenase/NADH:ubiquinone oxidoreductase 75 kD subunit (chain G) (COG1034; EC 7.1.1.2): G8E03_RS08290 (WP_166190587.1, 671 aa)
- NuoI, Formate hydrogenlyase subunit 6/NADH:ubiquinone oxidoreductase 23 kD subunit (chain I) (COG1143; EC 7.1.1.2): G8E03_RS08305 (WP_166190593.1, 163 aa)
- NuoF, NADH:ubiquinone oxidoreductase, NADH-binding 51 kD subunit (chain F) (COG1894; EC 7.1.1.2): G8E03_RS08285 (WP_166190584.1, 431 aa), G8E03_RS13765 (WP_166193062.1, 563 aa)
- NuoE, NADH:ubiquinone oxidoreductase 24 kD subunit (chain E) (COG1905; EC 7.1.1.2): G8E03_RS13765 (WP_166193062.1, 563 aa)
- NDUFA12, NADH:ubiquinone oxidoreductase NDUFA12 subunit (Leigh syndrome) (COG3761): G8E03_RS11955 (WP_166192170.1, 126 aa)

Pathway or system: NADH dehydrogenase.
